Pathway: Phenylalanine metabolism - Mycobacterium basiliense
KEGG pathway mbai00360
Organism: Mycobacterium basiliense (Prokaryotes > Bacteria > Actinomycetota > Mycobacterium)
The steps and any description are KEGG's general ones. This genome's genes are matched to them by orthology.
Class: Metabolism > Amino acid metabolism

Trans-cinnamate degradation, trans-cinnamate => acetyl-CoA (module M00545, complete in this genome):
1) trans-Cinnamate => cis-3-(3-Carboxyethenyl)-3,5-cyclohexadiene-1,2-diol. trans-Cinnamate + Oxygen + NADH + H+ <=> cis-3-(3-Carboxyethenyl)-3,5-cyclohexadiene-1,2-diol + NAD+ (R06783, EC 1.14.12.19). Catalysed by 3-phenylpropionate/trans-cinnamate dioxygenase ferredoxin reductase component: thcD_1 (MB901379_02541).
2) cis-3-(3-Carboxyethenyl)-3,5-cyclohexadiene-1,2-diol => trans-2,3-Dihydroxycinnamate. Reaction R06785. No gene is listed for this step.
3) From the substrate of step 1: trans-Cinnamate => trans-3-Hydroxycinnamate. Reaction R06781. No gene is listed for this step.
4) trans-3-Hydroxycinnamate => trans-2,3-Dihydroxycinnamate. trans-3-Hydroxycinnamate + Oxygen + NADH + H+ <=> trans-2,3-Dihydroxycinnamate + H2O + NAD+ (R06787, EC 1.14.13.127). Catalysed by 3-(3-hydroxy-phenyl)propionate hydroxylase: mhpA_2 (MB901379_04187), mhpA_1 (MB901379_02777).
5) trans-2,3-Dihydroxycinnamate => 2-Hydroxy-6-ketononatrienedioate. trans-2,3-Dihydroxycinnamate + Oxygen <=> 2-Hydroxy-6-ketononatrienedioate (R06788, EC 1.13.11.16). Catalysed by 2,3-dihydroxyphenylpropionate 1,2-dioxygenase: mhpB (MB901379_04186).
6) 2-Hydroxy-6-ketononatrienedioate => 2-Hydroxy-2,4-pentadienoate. 2-Hydroxy-6-ketononatrienedioate + H2O <=> 2-Hydroxy-2,4-pentadienoate + Fumarate (R06789, EC 3.7.1.14). Catalysed by 2-hydroxy-6-oxonona-2,4-dienedioate hydrolase: bphD_3 (MB901379_04135), hsaD_2 (MB901379_04188).
7) 2-Hydroxy-2,4-pentadienoate => 4-Hydroxy-2-oxopentanoate. 2-Hydroxy-2,4-pentadienoate + H2O <=> 4-Hydroxy-2-oxopentanoate (R02601, EC 4.2.1.80). Catalysed by 2-keto-4-pentenoate hydratase: tesE (MB901379_04415).
8) 4-Hydroxy-2-oxopentanoate => Acetaldehyde. Acetaldehyde + Pyruvate <=> 4-Hydroxy-2-oxopentanoate (R00750, EC 4.1.3.39). Catalysed by 4-hydroxy 2-oxovalerate aldolase: MB901379_04413, MB901379_03149.
9) Acetaldehyde <=> Acetyl-CoA. Acetaldehyde + CoA + NAD+ <=> Acetyl-CoA + NADH + H+ (R00228, EC 1.2.1.10). Catalysed by acetaldehyde dehydrogenase: MB901379_04414.

Further reactions:
- 2-(1,2-Epoxy-1,2-dihydrophenyl)acetyl-CoA <=> 2-Oxepin-2(3H)-ylideneacetyl-CoA (R09837, EC 5.3.3.18). Catalysed by 2-(1,2-epoxy-1,2-dihydrophenyl)acetyl-CoA isomerase: paaG_2 (MB901379_03501).
- 3-Oxo-5,6-dehydrosuberyl-CoA => 5-Carboxy-2-pentenoyl-CoA. 3-Oxo-5,6-dehydrosuberyl-CoA + CoA <=> 5-Carboxy-2-pentenoyl-CoA + Acetyl-CoA (R09839, EC 2.3.1.223). Catalysed by 2-(1,2-epoxy-1,2-dihydrophenyl)acetyl-CoA isomerase: paaG_2.
- 5-Carboxy-2-pentenoyl-CoA => (3S)-3-Hydroxyadipyl-CoA. 5-Carboxy-2-pentenoyl-CoA + H2O <=> (3S)-3-Hydroxyadipyl-CoA (R06942, EC 4.2.1.17). Catalysed by enoyl-CoA hydratase: echA8_12 (MB901379_03853), echA8_5 (MB901379_02106), MB901379_01479.
- (3S)-3-Hydroxyadipyl-CoA => 3-Oxoadipyl-CoA. (3S)-3-Hydroxyadipyl-CoA + NAD+ <=> 3-Oxoadipyl-CoA + NADH + H+ (R06941, EC 1.1.1.157). Catalysed by 3-hydroxybutyryl-CoA dehydrogenase: fadB2 (MB901379_00677), mmgB_1 (MB901379_02352).
- 3-(2,3-Dihydroxyphenyl)propanoate => 2-Hydroxy-6-oxonona-2,4-diene-1,9-dioate. 3-(2,3-Dihydroxyphenyl)propanoate + Oxygen <=> 2-Hydroxy-6-oxonona-2,4-diene-1,9-dioate (R04376, EC 1.13.11.16). Catalysed by 2,3-dihydroxyphenylpropionate 1,2-dioxygenase: mhpB.
- 2-Hydroxy-6-oxonona-2,4-diene-1,9-dioate => Succinate + 2-Hydroxy-2,4-pentadienoate. 2-Hydroxy-2,4-pentadienoate + Succinate <=> 2-Hydroxy-6-oxonona-2,4-diene-1,9-dioate + H2O (R02603, EC 3.7.1.14). Catalysed by 2-hydroxy-6-oxonona-2,4-dienedioate hydrolase: bphD_3, hsaD_2.
- 3-(3-Hydroxyphenyl)propanoic acid => 3-(2,3-Dihydroxyphenyl)propanoate. 3-(3-Hydroxyphenyl)propanoic acid + Oxygen + NADH + H+ <=> 3-(2,3-Dihydroxyphenyl)propanoate + H2O + NAD+ (R06786, EC 1.14.13.127). Catalysed by 3-(3-hydroxy-phenyl)propionate hydroxylase: mhpA_2, mhpA_1.
- Phenylpropanoate => cis-3-(Carboxy-ethyl)-3,5-cyclo-hexadiene-1,2-diol. Phenylpropanoate + Oxygen + NADH + H+ <=> cis-3-(Carboxy-ethyl)-3,5-cyclo-hexadiene-1,2-diol + NAD+ (R06782, EC 1.14.12.19). Catalysed by 3-phenylpropionate/trans-cinnamate dioxygenase ferredoxin reductase component: thcD_1.
- Phenylpyruvate <=> L-Phenylalanine. L-Phenylalanine + 2-Oxoglutarate <=> Phenylpyruvate + L-Glutamate (R00694, EC 2.6.1.9). Catalysed by histidinol-phosphate aminotransferase: hisC2 (MB901379_04759A), hisC (MB901379_02232), cobD (MB901379_02994).
- 2-Phenylacetamide => Phenylacetic acid. 2-Phenylacetamide + H2O <=> Phenylacetic acid + Ammonia (R02540, EC 3.5.1.4). Catalysed by amidase: amdA (MB901379_04208), nylA_3 (MB901379_04349), nylA_1 (MB901379_01637), gatA_3 (MB901379_02677), gatA_4 (MB901379_03258), nylA_2 (MB901379_03638).
- L-Phenylalanine => 2-Phenylacetamide. L-Phenylalanine + Oxygen <=> 2-Phenylacetamide + CO2 (R00698, EC 1.11.1.21). Catalysed by catalase-peroxidase: katG2 (MB901379_02695).
- Phenethylamine <=> Phenylacetaldehyde. Phenethylamine + Oxygen + H2O <=> Phenylacetaldehyde + Ammonia + Hydrogen peroxide (R02613, EC 1.4.3.21, 1.4.3.4). Catalysed by monoamine oxidase: puo_3 (MB901379_04666), puo_1 (MB901379_01282), puo_2 (MB901379_03794); primary-amine oxidase: maoII (MB901379_02400).

Modules complete in this genome:
- Trans-cinnamate degradation, trans-cinnamate => acetyl-CoA (M00545)
